A KEGG organism pathway
Organism: Nocardia tengchongensis (Prokaryotes > Bacteria > Actinomycetota > Nocardia)
The steps and any description are KEGG's general ones. This genome's genes are matched to them by orthology.

## Interactions and regulation (reference wiring, genes placed by orthology)
- Key: -> activation, -| inhibition, => induced expression, =| repressed expression, --- binding, -+- dissociation, ..> indirect effect, -/- lost interaction, ... state change.
- KHQ06_00010 [MMAB] -> Cob(II)alamin (binding/association)
- Cobamide coenzyme -> scpA
- Cobamide coenzyme --- meaB
- meaB --- scpA

## Genes
- KHQ06_00010: cob(I)yrinic acid a,c-diamide adenosyltransferase [K00798; EC 2.5.1.17]
- meaB (KHQ06_26500): methylmalonyl Co-A mutase-associated GTPase MeaB [K07588; EC 3.6.5.-]
- scpA (KHQ06_26505): methylmalonyl-CoA mutase [K01847; EC 5.4.99.2]
- metH (KHQ06_22070): methionine synthase [K00548; EC 2.1.1.13]

The pathway described above: Cobalamin transport and metabolism - Nocardia tengchongensis
KEGG pathway ntc04980
Class: Organismal Systems > Digestive system
